Gut microbiome atlas model msp_0926: Phenylalanine metabolism
Organism: unclassified Dialister (metagenomic species pangenome msp_0926)
5 reactions.
The model file names no subsystems; reactions are grouped by the subsystem or pathway that their identifiers have in BiGG, VMH, KEGG or MetaCyc, so a group may be only a fragment of its pathway.

1. L-Phenylalanine:2-oxoglutarate aminotransferase, EC 2.6.1.1, 2.6.1.1, 2.6.1.9, 2.6.1.5, 2.6.1.57, 2.6.1.58, 2.6.1.9
   2-Oxoglutarate + L-Phenylalanine <=> L-Glutamate + Phenylpyruvate  (cytosol)

2. D-Phenylalanine:2-oxoglutarate aminotransferase, EC 2.6.1.21
   2-Oxoglutarate + D-Phenylalanine <=> Phenylpyruvate + D-Glutamate  (cytosol)

3. S-Adenosyl-L-methionine:caffeoyl-CoA 3-O-methyltransferase, EC 2.1.1.104
   S-Adenosyl-L-methionine + Caffeoyl-CoA => S-Adenosyl-homocysteine + H+ + Feruloyl-CoA  (cytosol)

4. 2-hydroxy-6-ketonona-2,4-dienedioic acid hydrolase, EC 3.7.1.-
   H2O + 2-Hydroxy-6-oxonona-2,4-diene-1,9-dioate => Succinate + H+ + Oxopent-4-enoate  (cytosol)

5. 2-hydroxy-6-ketononotrienedioate hydrolase, EC 3.7.1.-
   H2O + 2-Hydroxy-6-ketononatrienedioate => H+ + Fumarate + Oxopent-4-enoate  (cytosol)